DNA damage response > homologous recombination repair (HR) > Smc5-Smc6 complex > NSE1-NSE3-NSE4 subcomplex
Punica granatum, MapMan bin assignment (PLAZA 5.0)

Identifier: 14.3.6.2
Parent bin: DNA damage response > homologous recombination repair (HR) > Smc5-Smc6 complex
Child terms with annotated genes: DNA damage response > homologous recombination repair (HR) > Smc5-Smc6 complex > NSE1-NSE3-NSE4 subcomplex > Kleisin-like bridging component NSE4 (1); DNA damage response > homologous recombination repair (HR) > Smc5-Smc6 complex > NSE1-NSE3-NSE4 subcomplex > ubiquitin ligase component NSE1 (1); DNA damage response > homologous recombination repair (HR) > Smc5-Smc6 complex > NSE1-NSE3-NSE4 subcomplex > component NSE3 (1)

DNA damage response > homologous recombination repair (HR) > Smc5-Smc6 complex > NSE1-NSE3-NSE4 subcomplex > Kleisin-like bridging component NSE4 (1):
- PGR119G1859

DNA damage response > homologous recombination repair (HR) > Smc5-Smc6 complex > NSE1-NSE3-NSE4 subcomplex > ubiquitin ligase component NSE1 (1):
PGR119G0906

DNA damage response > homologous recombination repair (HR) > Smc5-Smc6 complex > NSE1-NSE3-NSE4 subcomplex > component NSE3 (1):
PGR042G4010
